Organism: Candidatus Planktophila lacus, genome GCF_002287925.1 (Actinomycetota); 10 of 15 orthologous groups of one pathway present.

- FabD, Malonyl CoA-acyl carrier protein transacylase (COG0331; EC 2.3.1.39): A1s21148_RS02135 (WP_095670839.1, 304 aa)
  holo-[ACP] + malonyl-CoA = malonyl-[ACP] + CoA
- FabH, 3-oxoacyl-[acyl-carrier-protein] synthase III (COG0332; EC 2.3.1.41;EC 2.3.1.180): A1s21148_RS02130 (WP_095670838.1, 340 aa)
  a fatty acyl-[ACP] + malonyl-[ACP] + H(+) = a 3-oxoacyl-[ACP] + holo-[ACP] + CO2; malonyl-[ACP] + acetyl-CoA + H(+) = 3-oxobutanoyl-[ACP] + CO2 + CoA
- FabG, 3-oxoacyl-[acyl-carrier-protein] reductase (COG1028; EC 1.1.1.100): A1s21148_RS00900 (WP_095670623.1, 253 aa), A1s21148_RS02315 (WP_095670871.1, 234 aa), A1s21148_RS02600 (WP_095670922.1, 249 aa), A1s21148_RS03325 (WP_095671060.1, 238 aa), A1s21148_RS04195 (WP_095671207.1, 280 aa), A1s21148_RS06245 (WP_095671558.1, 656 aa), A1s21148_RS06255 (WP_095671560.1, 261 aa), A1s21148_RS07100 (WP_095671709.1, 238 aa)
  a (3R)-hydroxyacyl-[ACP] + NADP(+) = a 3-oxoacyl-[ACP] + NADPH + H(+)
- FabI, Enoyl-[acyl-carrier-protein] reductase (COG0623; EC 1.3.1.9): A1s21148_RS03330 (WP_095671061.1, 255 aa)
  a 2,3-saturated acyl-[ACP] + NAD(+) = a (2E)-enoyl-[ACP] + NADH + H(+)
- FabB, 3-oxoacyl-[acyl-carrier-protein] synthase (COG0304; EC 2.3.1.41): A1s21148_RS02120 (WP_095670836.1, 411 aa)
  a fatty acyl-[ACP] + malonyl-[ACP] + H(+) = a 3-oxoacyl-[ACP] + holo-[ACP] + CO2
- PaaJ, Acetyl-CoA acetyltransferase (COG0183; EC 2.3.1.9): A1s21148_RS04290 (WP_095671224.1, 396 aa)
  2 acetyl-CoA = acetoacetyl-CoA + CoA
- FadB, 3-hydroxyacyl-CoA dehydrogenase (COG1250; EC 1.1.1.35): A1s21148_RS04295 (WP_095671225.1, 702 aa)
  a (3S)-3-hydroxyacyl-CoA + NAD(+) = a 3-oxoacyl-CoA + NADH + H(+)
- CaiD, Enoyl-CoA hydratase/carnithine racemase (COG1024; EC 4.2.1.17;EC 4.2.1.149): A1s21148_RS04200 (WP_095671208.1, 247 aa), A1s21148_RS04295 (WP_095671225.1, 702 aa)
  (1) a 4-saturated-(3S)-3-hydroxyacyl-CoA = a (3E)-enoyl-CoA + H2O. (2) a (3S)-3-hydroxyacyl-CoA = a (2E)-enoyl-CoA + H2O; (R)-carnitinyl-CoA = crotonobetainyl-CoA + H2O
- CaiA, Acyl-CoA dehydrogenase (COG1960; EC 1.3.99.-): A1s21148_RS00725 (WP_095670592.1, 383 aa), A1s21148_RS07320 (WP_095671746.1, 608 aa)
- AcpP, Acyl carrier protein (COG0236): A1s21148_RS02125 (WP_095670837.1, 82 aa)
Not found in this genome: AccA (COG0825), AccB (COG0511), AccC (COG0439), AccD (COG0777), FabA (COG0764)

Pathway or system: Fatty acids biosynthesis.
